Osmoregulated periplasmic glucan (OPG) biosynthesis in Ferruginivarius sediminum

Class: Glycan metabolism. Proteins placed by automatic annotation (unreviewed entries).

Other members. Genes: DRB17_18835 (A0A369T7Z5)
